Organism: Amaranthus hypochondriacus
Source: PlantRegMap
Method: promoter scan with the factor's binding motif, no further support

Genes with the motif in their promoter (1310):
AHYPO_002658, AHYPO_017418, AHYPO_005175, AHYPO_016169, AHYPO_002823, AHYPO_020209, AHYPO_008086, AHYPO_001797, AHYPO_013469, AHYPO_020070, AHYPO_017160, AHYPO_004720, AHYPO_012333, AHYPO_020989, AHYPO_016480, AHYPO_020732, AHYPO_007960, AHYPO_010834, AHYPO_005032, AHYPO_020518, AHYPO_009412, AHYPO_019982, AHYPO_009000, AHYPO_014083, AHYPO_022732,
AHYPO_014778, AHYPO_008976, AHYPO_004792, AHYPO_001461, AHYPO_004093, AHYPO_010297, AHYPO_008814, AHYPO_011763, AHYPO_000163, AHYPO_020725, AHYPO_009779, AHYPO_007441, AHYPO_013005, AHYPO_005623, AHYPO_008660, AHYPO_003104, AHYPO_008491, AHYPO_000690, AHYPO_000843, AHYPO_001955, AHYPO_004982, AHYPO_004458, AHYPO_011309, AHYPO_008407, AHYPO_014238,
AHYPO_016593, AHYPO_003154, AHYPO_007729, AHYPO_017788, AHYPO_020372, AHYPO_003308, AHYPO_004707, AHYPO_008959, AHYPO_008141, AHYPO_020955, AHYPO_015144, AHYPO_010017, AHYPO_002361, AHYPO_020696, AHYPO_004544, AHYPO_003194, AHYPO_017882, AHYPO_019738, AHYPO_013341, AHYPO_011700, AHYPO_001588, AHYPO_021571, AHYPO_019010, AHYPO_016524, AHYPO_003863,
AHYPO_019506, AHYPO_017074, AHYPO_002820, AHYPO_006298, AHYPO_004092, AHYPO_016115, AHYPO_006622, AHYPO_009597, AHYPO_001103, AHYPO_014697, AHYPO_001283, AHYPO_021224, AHYPO_003557, AHYPO_000647, AHYPO_019788, AHYPO_022043, AHYPO_006521, AHYPO_016502, AHYPO_009721, AHYPO_012884, AHYPO_015016, AHYPO_012898, AHYPO_004224, AHYPO_016331, AHYPO_022904,
AHYPO_021221, AHYPO_022239, AHYPO_002464, AHYPO_002991, AHYPO_005113, AHYPO_013440, AHYPO_000998, AHYPO_000543, AHYPO_014435, AHYPO_004120, AHYPO_019668, AHYPO_017071, AHYPO_020362, AHYPO_022826, AHYPO_012860, AHYPO_015411, AHYPO_020951, AHYPO_002174, AHYPO_004000, AHYPO_003298, AHYPO_008172, AHYPO_003753, AHYPO_004137, AHYPO_015002, AHYPO_022345,
AHYPO_014532, AHYPO_015330, AHYPO_011365, AHYPO_003784, AHYPO_018116, AHYPO_009140, AHYPO_000172, AHYPO_013745, AHYPO_005578, AHYPO_003799, AHYPO_007830, AHYPO_015770, AHYPO_015791, AHYPO_016294, AHYPO_011104, AHYPO_020157, AHYPO_003491, AHYPO_007797, AHYPO_003150, AHYPO_001159, AHYPO_004335, AHYPO_008168, AHYPO_004995, AHYPO_017161, AHYPO_003171,
AHYPO_007563, AHYPO_015846, AHYPO_017506, AHYPO_018833, AHYPO_019293, AHYPO_017044, AHYPO_018115, AHYPO_021032, AHYPO_016879, AHYPO_014516, AHYPO_002852, AHYPO_013267, AHYPO_011153, AHYPO_007643, AHYPO_014466, AHYPO_022649, AHYPO_004951, AHYPO_012560, AHYPO_007870, AHYPO_012773, AHYPO_016084, AHYPO_015183, AHYPO_001641, AHYPO_002149, AHYPO_003008,
AHYPO_015284, AHYPO_022608, AHYPO_011780, AHYPO_019550, AHYPO_016912, AHYPO_009098, AHYPO_022972, AHYPO_006951, AHYPO_009168, AHYPO_002841, AHYPO_010340, AHYPO_011398, AHYPO_003550, AHYPO_003317, AHYPO_007835, AHYPO_020022, AHYPO_019937, AHYPO_005437, AHYPO_016664, AHYPO_022278, AHYPO_002751, AHYPO_007115, AHYPO_011585, AHYPO_018478, AHYPO_014829,
AHYPO_000175, AHYPO_019015, AHYPO_002079, AHYPO_019266, AHYPO_010799, AHYPO_020950, AHYPO_014984, AHYPO_017983, AHYPO_008825, AHYPO_019973, AHYPO_002250, AHYPO_017167, AHYPO_007072, AHYPO_003502, AHYPO_005763, AHYPO_007629, AHYPO_016548, AHYPO_009615, AHYPO_010028, AHYPO_022689, AHYPO_011269, AHYPO_004467, AHYPO_007113, AHYPO_003924, AHYPO_006213,
AHYPO_009218, AHYPO_005839, AHYPO_011591, AHYPO_022557, AHYPO_009106, AHYPO_007337, AHYPO_017467, AHYPO_002190, AHYPO_011726, AHYPO_009284, AHYPO_015747, AHYPO_018172, AHYPO_005844, AHYPO_010630, AHYPO_006679, AHYPO_001125, AHYPO_001330, AHYPO_004478, AHYPO_008558, AHYPO_019404, AHYPO_001924, AHYPO_005512, AHYPO_022121, AHYPO_006834, AHYPO_022869,
AHYPO_000057, AHYPO_019619, AHYPO_003125, AHYPO_005988, AHYPO_020084, AHYPO_010141, AHYPO_011198, AHYPO_015964, AHYPO_015620, AHYPO_022878, AHYPO_008939, AHYPO_006169, AHYPO_008708, AHYPO_015810, AHYPO_007370, AHYPO_010369, AHYPO_020716, AHYPO_017414, AHYPO_016036, AHYPO_017758, AHYPO_017068, AHYPO_017576, AHYPO_022555, AHYPO_021589, AHYPO_005971,
AHYPO_004115, AHYPO_019160, AHYPO_007955, AHYPO_003130, AHYPO_019717, AHYPO_013190, AHYPO_007114, AHYPO_018730, AHYPO_021627, AHYPO_018562, AHYPO_003672, AHYPO_001445, AHYPO_006520, AHYPO_020779, AHYPO_011798, AHYPO_016671, AHYPO_011291, AHYPO_009940, AHYPO_010848, AHYPO_009125, AHYPO_015074, AHYPO_000779, AHYPO_010161, AHYPO_022863, AHYPO_022565,
AHYPO_001050, AHYPO_002282, AHYPO_006170, AHYPO_003801, AHYPO_013450, AHYPO_006361, AHYPO_000649, AHYPO_013848, AHYPO_002579, AHYPO_003710, AHYPO_001275, AHYPO_022004, AHYPO_012535, AHYPO_003275, AHYPO_002773, AHYPO_010111, AHYPO_013171, AHYPO_010102, AHYPO_004223, AHYPO_012866, AHYPO_022223, AHYPO_018954, AHYPO_014157, AHYPO_010685, AHYPO_015406,
AHYPO_017733, AHYPO_005935, AHYPO_020253, AHYPO_015542, AHYPO_009843, AHYPO_021427, AHYPO_021256, AHYPO_003770, AHYPO_018921, AHYPO_001006, AHYPO_015179, AHYPO_001189, AHYPO_021104, AHYPO_000640, AHYPO_017392, AHYPO_020686, AHYPO_001650, AHYPO_013490, AHYPO_014681, AHYPO_008774, AHYPO_021382, AHYPO_008373, AHYPO_005827, AHYPO_020990, AHYPO_001241,
AHYPO_016371, AHYPO_020236, AHYPO_008140, AHYPO_001287, AHYPO_006201, AHYPO_022313, AHYPO_006066, AHYPO_006879, AHYPO_007265, AHYPO_018107, AHYPO_021296, AHYPO_004996, AHYPO_020117, AHYPO_007600, AHYPO_008622, AHYPO_015590, AHYPO_010951, AHYPO_013787, AHYPO_005464, AHYPO_009670, AHYPO_016822, AHYPO_001056, AHYPO_002394, AHYPO_003392, AHYPO_016058,
AHYPO_007509, AHYPO_008417, AHYPO_012776, AHYPO_013757, AHYPO_018189, AHYPO_005622, AHYPO_006528, AHYPO_002494, AHYPO_015039, AHYPO_017323, AHYPO_010128, AHYPO_002349, AHYPO_019403, AHYPO_015154, AHYPO_011051, AHYPO_014775, AHYPO_011802, AHYPO_000055, AHYPO_020517, AHYPO_009881, AHYPO_008554, AHYPO_008016, AHYPO_013661, AHYPO_001418, AHYPO_018767,
AHYPO_015658, AHYPO_011603, AHYPO_006339, AHYPO_014996, AHYPO_013908, AHYPO_018714, AHYPO_019063, AHYPO_012414, AHYPO_019133, AHYPO_006289, AHYPO_016676, AHYPO_008460, AHYPO_022939, AHYPO_004125, AHYPO_012056, AHYPO_020299, AHYPO_008968, AHYPO_000834, AHYPO_013558, AHYPO_007228, AHYPO_005881, AHYPO_011883, AHYPO_020711, AHYPO_007266, AHYPO_019685,
AHYPO_022103, AHYPO_005273, AHYPO_020940, AHYPO_003093, AHYPO_010263, AHYPO_016605, AHYPO_008568, AHYPO_010775, AHYPO_008955, AHYPO_007480, AHYPO_015711, AHYPO_007675, AHYPO_004739, AHYPO_000764, AHYPO_000732, AHYPO_014045, AHYPO_015117, AHYPO_018015, AHYPO_002617, AHYPO_018018, AHYPO_009515, AHYPO_013554, AHYPO_018662, AHYPO_022365, AHYPO_002721,
AHYPO_010880, AHYPO_004819, AHYPO_012602, AHYPO_019926, AHYPO_007220, AHYPO_019369, AHYPO_000191, AHYPO_008451, AHYPO_018822, AHYPO_011355, AHYPO_011727, AHYPO_014426, AHYPO_018462, AHYPO_015081, AHYPO_019173, AHYPO_006586, AHYPO_015064, AHYPO_009902, AHYPO_004165, AHYPO_020072, AHYPO_013285, AHYPO_020364, AHYPO_001357, AHYPO_011577, AHYPO_000121,
AHYPO_011194, AHYPO_022446, AHYPO_018393, AHYPO_015916, AHYPO_017795, AHYPO_004172, AHYPO_011280, AHYPO_012378, AHYPO_022387, AHYPO_016544, AHYPO_013261, AHYPO_006397, AHYPO_014044, AHYPO_007698, AHYPO_002258, AHYPO_019549, AHYPO_015078, AHYPO_008768, AHYPO_016416, AHYPO_012913, AHYPO_013503, AHYPO_008945, AHYPO_014479, AHYPO_013279, AHYPO_020809,
AHYPO_015280, AHYPO_020625, AHYPO_020040, AHYPO_020486, AHYPO_011321, AHYPO_002355, AHYPO_014655, AHYPO_009299, AHYPO_022441, AHYPO_002427, AHYPO_017463, AHYPO_003328, AHYPO_018191, AHYPO_014052, AHYPO_005526, AHYPO_001507, AHYPO_021839, AHYPO_019699, AHYPO_013072, AHYPO_008232, AHYPO_016750, AHYPO_005475, AHYPO_007450, AHYPO_010589, AHYPO_022597,
AHYPO_013269, AHYPO_000573, AHYPO_004130, AHYPO_000192, AHYPO_001804, AHYPO_019117, AHYPO_001076, AHYPO_007691, AHYPO_019784, AHYPO_008405, AHYPO_015084, AHYPO_006354, AHYPO_000597, AHYPO_018003, AHYPO_001973, AHYPO_002242, AHYPO_005342, AHYPO_017426, AHYPO_022342, AHYPO_002627, AHYPO_018755, AHYPO_004254, AHYPO_001147, AHYPO_003535, AHYPO_012720,
AHYPO_001487, AHYPO_011861, AHYPO_009707, AHYPO_015614, AHYPO_019695, AHYPO_003958, AHYPO_019439, AHYPO_014209, AHYPO_007275, AHYPO_013499, AHYPO_007106, AHYPO_016126, AHYPO_013009, AHYPO_011849, AHYPO_005465, AHYPO_000654, AHYPO_010228, AHYPO_005961, AHYPO_017504, AHYPO_018968, AHYPO_007658, AHYPO_019282, AHYPO_009200, AHYPO_001407, AHYPO_018692,
AHYPO_014299, AHYPO_010932, AHYPO_005369, AHYPO_014784, AHYPO_005029, AHYPO_003976, AHYPO_003172, AHYPO_006629, AHYPO_003651, AHYPO_021836, AHYPO_020221, AHYPO_006900, AHYPO_021253, AHYPO_018472, AHYPO_007846, AHYPO_008281, AHYPO_009111, AHYPO_018514, AHYPO_012901, AHYPO_014057, AHYPO_014066, AHYPO_003192, AHYPO_016018, AHYPO_011546, AHYPO_010977,
AHYPO_012980, AHYPO_005660, AHYPO_011085, AHYPO_018775, AHYPO_005058, AHYPO_002624, AHYPO_000402, AHYPO_006751, AHYPO_000608, AHYPO_016785, AHYPO_019748, AHYPO_010537, AHYPO_022579, AHYPO_002848, AHYPO_022538, AHYPO_010827, AHYPO_021273, AHYPO_016711, AHYPO_000537, AHYPO_012639, AHYPO_011404, AHYPO_019979, AHYPO_022789, AHYPO_018302, AHYPO_021050,
AHYPO_016780, AHYPO_015839, AHYPO_001141, AHYPO_012270, AHYPO_009177, AHYPO_010108, AHYPO_013702, AHYPO_002428, AHYPO_012312, AHYPO_013724, AHYPO_003956, AHYPO_015870, AHYPO_019609, AHYPO_010891, AHYPO_011011, AHYPO_013578, AHYPO_017085, AHYPO_012902, AHYPO_003226, AHYPO_000934, AHYPO_011384, AHYPO_018757, AHYPO_002807, AHYPO_014748, AHYPO_021070,
AHYPO_011623, AHYPO_013926, AHYPO_009262, AHYPO_016500, AHYPO_007685, AHYPO_019778, AHYPO_007731, AHYPO_007019, AHYPO_018810, AHYPO_004984, AHYPO_017064, AHYPO_017166, AHYPO_004124, AHYPO_011680, AHYPO_015217, AHYPO_020882, AHYPO_000599, AHYPO_022907, AHYPO_011865, AHYPO_008829, AHYPO_015912, AHYPO_022735, AHYPO_002888, AHYPO_009426, AHYPO_015826,
AHYPO_012304, AHYPO_015568, AHYPO_022737, AHYPO_017376, AHYPO_015293, AHYPO_017922, AHYPO_014936, AHYPO_012795, AHYPO_019708, AHYPO_003407, AHYPO_010315, AHYPO_005412, AHYPO_014658, AHYPO_019780, AHYPO_006402, AHYPO_013751, AHYPO_019983, AHYPO_009811, AHYPO_007049, AHYPO_022261, AHYPO_014125, AHYPO_011685, AHYPO_008675, AHYPO_012584, AHYPO_021643,
AHYPO_011319, AHYPO_004844, AHYPO_011853, AHYPO_011528, AHYPO_005502, AHYPO_002231, AHYPO_022450, AHYPO_008726, AHYPO_016830, AHYPO_010112, AHYPO_005172, AHYPO_003834, AHYPO_006358, AHYPO_007632, AHYPO_002805, AHYPO_000160, AHYPO_011005, AHYPO_001783, AHYPO_017301, AHYPO_022566, AHYPO_017883, AHYPO_019473, AHYPO_014878, AHYPO_004547, AHYPO_001453,
AHYPO_013939, AHYPO_001126, AHYPO_017457, AHYPO_012220, AHYPO_003199, AHYPO_005095, AHYPO_001069, AHYPO_013325, AHYPO_017856, AHYPO_019491, AHYPO_008354, AHYPO_012055, AHYPO_016266, AHYPO_012766, AHYPO_014122, AHYPO_002474, AHYPO_001972, AHYPO_016137, AHYPO_011195, AHYPO_020445, AHYPO_006242, AHYPO_013452, AHYPO_004296, AHYPO_018601, AHYPO_004411,
AHYPO_003397, AHYPO_002488, AHYPO_015621, AHYPO_017786, AHYPO_007671, AHYPO_006923, AHYPO_008601, AHYPO_000859, AHYPO_007262, AHYPO_006029, AHYPO_015637, AHYPO_013145, AHYPO_006123, AHYPO_008151, AHYPO_018631, AHYPO_015984, AHYPO_010381, AHYPO_013246, AHYPO_010232, AHYPO_005806, AHYPO_016558, AHYPO_003562, AHYPO_019630, AHYPO_010908, AHYPO_003981,
AHYPO_013223, AHYPO_019658, AHYPO_011330, AHYPO_000961, AHYPO_007340, AHYPO_000370, AHYPO_019444, AHYPO_001919, AHYPO_006656, AHYPO_003702, AHYPO_007517, AHYPO_019327, AHYPO_022760, AHYPO_013326, AHYPO_018597, AHYPO_006168, AHYPO_001925, AHYPO_008035, AHYPO_012723, AHYPO_013854, AHYPO_017735, AHYPO_000405, AHYPO_013506, AHYPO_009727, AHYPO_008279,
AHYPO_022141, AHYPO_017190, AHYPO_016457, AHYPO_011968, AHYPO_011813, AHYPO_021540, AHYPO_009036, AHYPO_022275, AHYPO_008837, AHYPO_005166, AHYPO_021722, AHYPO_022715, AHYPO_017816, AHYPO_009557, AHYPO_009484, AHYPO_009626, AHYPO_006588, AHYPO_013597, AHYPO_014822, AHYPO_021564, AHYPO_005478, AHYPO_002299, AHYPO_008913, AHYPO_005014, AHYPO_001911,
AHYPO_022842, AHYPO_022469, AHYPO_000226, AHYPO_000431, AHYPO_010882, AHYPO_007690, AHYPO_017268, AHYPO_000902, AHYPO_001084, AHYPO_004159, AHYPO_012144, AHYPO_007248, AHYPO_007625, AHYPO_007343, AHYPO_014639, AHYPO_012553, AHYPO_009448, AHYPO_015216, AHYPO_008783, AHYPO_006229, AHYPO_021802, AHYPO_009539, AHYPO_016139, AHYPO_002273, AHYPO_007455,
AHYPO_011808, AHYPO_002184, AHYPO_004826, AHYPO_017818, AHYPO_008293, AHYPO_006698, AHYPO_007361, AHYPO_013039, AHYPO_009815, AHYPO_021533, AHYPO_011440, AHYPO_021875, AHYPO_011053, AHYPO_013734, AHYPO_015656, AHYPO_011029, AHYPO_020145, AHYPO_011182, AHYPO_016867, AHYPO_017986, AHYPO_013650, AHYPO_006338, AHYPO_009325, AHYPO_005919, AHYPO_022166,
AHYPO_020180, AHYPO_015285, AHYPO_018294, AHYPO_013739, AHYPO_004729, AHYPO_005218, AHYPO_020093, AHYPO_003735, AHYPO_000943, AHYPO_007566, AHYPO_003779, AHYPO_021029, AHYPO_015390, AHYPO_008630, AHYPO_015510, AHYPO_021362, AHYPO_013968, AHYPO_003139, AHYPO_004860, AHYPO_015927, AHYPO_019697, AHYPO_006221, AHYPO_016963, AHYPO_016517, AHYPO_008125,
AHYPO_022268, AHYPO_001987, AHYPO_014490, AHYPO_007523, AHYPO_018041, AHYPO_013942, AHYPO_011171, AHYPO_016019, AHYPO_013497, AHYPO_019952, AHYPO_001852, AHYPO_005453, AHYPO_019274, AHYPO_005253, AHYPO_007902, AHYPO_015378, AHYPO_004831, AHYPO_017182, AHYPO_005362, AHYPO_018231, AHYPO_006092, AHYPO_000500, AHYPO_016955, AHYPO_007162, AHYPO_010496,
AHYPO_015838, AHYPO_009937, AHYPO_005069, AHYPO_022833, AHYPO_000581, AHYPO_010265, AHYPO_008674, AHYPO_016117, AHYPO_005978, AHYPO_014820, AHYPO_020470, AHYPO_020233, AHYPO_006038, AHYPO_011049, AHYPO_001725, AHYPO_022131, AHYPO_016843, AHYPO_020054, AHYPO_004818, AHYPO_008468, AHYPO_020315, AHYPO_000092, AHYPO_007692, AHYPO_018536, AHYPO_018606,
AHYPO_011173, AHYPO_002059, AHYPO_016580, AHYPO_008296, AHYPO_007825, AHYPO_020431, AHYPO_019103, AHYPO_017709, AHYPO_021347, AHYPO_014664, AHYPO_010826, AHYPO_018262, AHYPO_016997, AHYPO_018997, AHYPO_020527, AHYPO_008159, AHYPO_014386, AHYPO_010092, AHYPO_001916, AHYPO_018273, AHYPO_004538, AHYPO_019255, AHYPO_000860, AHYPO_015099, AHYPO_012210,
AHYPO_018278, AHYPO_017702, AHYPO_016314, AHYPO_006079, AHYPO_018400, AHYPO_013299, AHYPO_021842, AHYPO_009565, AHYPO_018671, AHYPO_000740, AHYPO_000444, AHYPO_006824, AHYPO_005368, AHYPO_002568, AHYPO_020021, AHYPO_008547, AHYPO_009689, AHYPO_021017, AHYPO_022781, AHYPO_021995, AHYPO_022564, AHYPO_012422, AHYPO_009357, AHYPO_001565, AHYPO_014280,
AHYPO_004183, AHYPO_000805, AHYPO_014670, AHYPO_006327, AHYPO_019220, AHYPO_005647, AHYPO_022751, AHYPO_019963, AHYPO_013094, AHYPO_020610, AHYPO_012570, AHYPO_018276, AHYPO_005352, AHYPO_006779, AHYPO_010516, AHYPO_022470, AHYPO_014850, AHYPO_008894, AHYPO_008639, AHYPO_008123, AHYPO_015494, AHYPO_002053, AHYPO_006287, AHYPO_008569, AHYPO_006062,
AHYPO_017430, AHYPO_006419, AHYPO_001033, AHYPO_020915, AHYPO_013737, AHYPO_010138, AHYPO_000103, AHYPO_016583, AHYPO_001903, AHYPO_005399, AHYPO_002903, AHYPO_009219, AHYPO_022500, AHYPO_003415, AHYPO_017394, AHYPO_020342, AHYPO_021534, AHYPO_006016, AHYPO_000903, AHYPO_020714, AHYPO_006292, AHYPO_003614, AHYPO_014754, AHYPO_013101, AHYPO_013492,
AHYPO_021308, AHYPO_012305, AHYPO_016048, AHYPO_009819, AHYPO_013236, AHYPO_005256, AHYPO_009172, AHYPO_006897, AHYPO_011914, AHYPO_005442, AHYPO_022210, AHYPO_017466, AHYPO_022115, AHYPO_004126, AHYPO_007328, AHYPO_011060, AHYPO_021281, AHYPO_004001, AHYPO_014958, AHYPO_006686, AHYPO_005798, AHYPO_022569, AHYPO_006514, AHYPO_010152, AHYPO_008129,
AHYPO_015276, AHYPO_003337, AHYPO_021028, AHYPO_002114, AHYPO_015737, AHYPO_014023, AHYPO_018840, AHYPO_009065, AHYPO_010850, AHYPO_003409, AHYPO_017117, AHYPO_004949, AHYPO_012650, AHYPO_017885, AHYPO_010304, AHYPO_019105, AHYPO_014259, AHYPO_005414, AHYPO_010122, AHYPO_017103, AHYPO_013166, AHYPO_018901, AHYPO_007573, AHYPO_022913, AHYPO_000624,
AHYPO_015483, AHYPO_003959, AHYPO_015657, AHYPO_017992, AHYPO_020761, AHYPO_005427, AHYPO_019928, AHYPO_012008, AHYPO_009013, AHYPO_006428, AHYPO_015048, AHYPO_008197, AHYPO_004305, AHYPO_001558, AHYPO_020863, AHYPO_011183, AHYPO_002587, AHYPO_019005, AHYPO_007717, AHYPO_002542, AHYPO_005119, AHYPO_006899, AHYPO_003416, AHYPO_016965, AHYPO_015042,
AHYPO_000652, AHYPO_006311, AHYPO_008949, AHYPO_003096, AHYPO_002761, AHYPO_002291, AHYPO_011245, AHYPO_015113, AHYPO_021082, AHYPO_019751, AHYPO_009726, AHYPO_003655, AHYPO_008321, AHYPO_008592, AHYPO_009468, AHYPO_017755, AHYPO_009080, AHYPO_000195, AHYPO_001478, AHYPO_008699, AHYPO_011007, AHYPO_001379, AHYPO_022786, AHYPO_013475, AHYPO_020881,
AHYPO_021424, AHYPO_005002, AHYPO_011580, AHYPO_010172, AHYPO_016537, AHYPO_006759, AHYPO_000716, AHYPO_009869, AHYPO_018128, AHYPO_001519, AHYPO_004709, AHYPO_009788, AHYPO_005563, AHYPO_016678, AHYPO_014094, AHYPO_019350, AHYPO_018831, AHYPO_001378, AHYPO_022531, AHYPO_014941, AHYPO_011015, AHYPO_006518, AHYPO_007096, AHYPO_013079, AHYPO_007504,
AHYPO_001772, AHYPO_008649, AHYPO_019013, AHYPO_019242, AHYPO_002638, AHYPO_017186, AHYPO_019763, AHYPO_000808, AHYPO_012205, AHYPO_017925, AHYPO_006174, AHYPO_010995, AHYPO_014872, AHYPO_015180, AHYPO_012432, AHYPO_010396, AHYPO_000774, AHYPO_022762, AHYPO_018596, AHYPO_001273, AHYPO_010123, AHYPO_014198, AHYPO_018849, AHYPO_006083, AHYPO_012539,
AHYPO_019595, AHYPO_019454, AHYPO_002217, AHYPO_015960, AHYPO_001773, AHYPO_009466, AHYPO_003588, AHYPO_021638, AHYPO_015705, AHYPO_008560, AHYPO_008821, AHYPO_019226, AHYPO_012567, AHYPO_004070, AHYPO_015745, AHYPO_005171, AHYPO_002196, AHYPO_013919, AHYPO_012400, AHYPO_012046, AHYPO_015128, AHYPO_015707, AHYPO_007653, AHYPO_022663, AHYPO_017363,
AHYPO_004131, AHYPO_015275, AHYPO_005303, AHYPO_010489, AHYPO_008581, AHYPO_000304, AHYPO_015404, AHYPO_015475, AHYPO_009540, AHYPO_016279, AHYPO_013692, AHYPO_017347, AHYPO_014649, AHYPO_021584, AHYPO_011955, AHYPO_022386, AHYPO_022530, AHYPO_002831, AHYPO_005406, AHYPO_003829, AHYPO_005931, AHYPO_000946, AHYPO_002093, AHYPO_019371, AHYPO_013859,
AHYPO_015202, AHYPO_007755, AHYPO_015066, AHYPO_012344, AHYPO_002604, AHYPO_012426, AHYPO_018841, AHYPO_015857, AHYPO_005477, AHYPO_001209, AHYPO_019393, AHYPO_009418, AHYPO_010763, AHYPO_018417, AHYPO_001756, AHYPO_002971, AHYPO_019310, AHYPO_021970, AHYPO_013785, AHYPO_021731, AHYPO_020763, AHYPO_013311, AHYPO_019009, AHYPO_015774, AHYPO_007508,
AHYPO_006880, AHYPO_015692, AHYPO_011949, AHYPO_016815, AHYPO_007822, AHYPO_016902, AHYPO_022805, AHYPO_021384, AHYPO_012215, AHYPO_008476, AHYPO_014439, AHYPO_006481, AHYPO_021223, AHYPO_003575, AHYPO_009255, AHYPO_012191, AHYPO_017779, AHYPO_010820, AHYPO_010935, AHYPO_009407, AHYPO_006426, AHYPO_019085, AHYPO_003250, AHYPO_001327, AHYPO_009847,
AHYPO_016255, AHYPO_014484, AHYPO_008835, AHYPO_009169, AHYPO_009208, AHYPO_003163, AHYPO_004438, AHYPO_007161, AHYPO_005309, AHYPO_013187

Regulon: AHYPO_015143 targets
